Organism: Marihabitans asiaticum. Proteins placed by automatic annotation (unreviewed entries).

Sub-pathway: glycine from L-serine
Step 1 of 1: glycine hydroxymethyltransferase (EC 2.1.2.1). Genes: glyA (FB557_2532, A0A560W8H6)
  (6R)-5,10-methylene-5,6,7,8-tetrahydrofolate + glycine + H2O = (6S)-5,6,7,8-tetrahydrofolate + L-serine [RHEA:15481]

Pathway: glycine biosynthesis (amino-acid biosynthesis) in Marihabitans asiaticum.
